L-lysine degradation via saccharopine pathway in Schistosoma japonicum

Class: Amino-acid degradation. Proteins placed by automatic annotation (unreviewed entries).

Other members. Genes: EWB00_003608 (A0A4Z2D8U0)
